Organism: Populus trichocarpa
Source: MapMan bin assignment (PLAZA 5.0)

Genes assigned to this bin (1):
- LOC7460544 (4-coumarate--CoA ligase-like 1)

MapMan bin: Cell wall organisation > sporopollenin > biosynthesis > acyl-CoA synthetase (ACS5)
Identifier: 21.8.1.3
Parent bin: Cell wall organisation > sporopollenin > biosynthesis
